Arginine and proline metabolism in Anabaena variabilis (strain ATCC 29413 / PCC 7937)
Subsystem of Path2Models BMID000000140898, a genome-scale metabolic model of Anabaena variabilis (strain ATCC 29413 / PCC 7937). It holds 47 reactions and 78 genes.
The model assigns no subsystems; reactions are grouped by the KEGG pathway of their KEGG reaction, so a group may be only a fragment of its pathway. Arrows are two-way because the pipeline did not curate directions.

- L-argininium(1+) + fumarate(2-) <-> (N(omega)-L-arginino)succinate(1-) in the intracellular. 2-(Nomega-L-arginino)succinate arginine-lyase (fumarate-forming) (EC 4.3.2.1), encoded by Ava_1807 or MetaCyc_GCY3_1825_MONOMER.
- H(+) + diphosphate(3-) + AMP + (N(omega)-L-arginino)succinate(1-) <-> L-citrulline zwitterion + ATP + L-aspartate(1-) in the intracellular. L-Citrulline:L-aspartate ligase (AMP-forming) (EC 6.3.4.5), encoded by Ava_2068 or MetaCyc_GCY3_2091_MONOMER.
- H(+) + L-citrulline zwitterion + phosphate <-> L-ornithinium(1+) + carbamoyl phosphate(2-) in the intracellular. Carbamoyl-phosphate:L-ornithine carbamoyltransferase (EC 2.1.3.3), encoded by Ava_2197 or MetaCyc_GCY3_2221_MONOMER.
- L-ornithinium(1+) + N-acetyl-L-glutamate(2-) <-> N(2)-acetyl-L-ornithine zwitterion + L-glutamate in the intracellular. N2-Acetyl-L-ornithine:L-glutamate N-acetyltransferase (EC 2.3.1.35), encoded by Ava_0671 or Ava_3118 or MetaCyc_GCY3_3155_MONOMER.
- 2-oxoglutarate + N(2)-acetyl-L-ornithine zwitterion <-> 2-acetamido-5-oxopentanoate + L-glutamate in the intracellular. N2-Acetyl-L-ornithine:2-oxoglutarate aminotransferase (EC 2.6.1.11), encoded by Ava_3730 or MetaCyc_GCY3_3776_MONOMER.
- H(+) + N-acetyl-L-gamma-glutamyl phosphate(3-) + NADPH <-> 2-acetamido-5-oxopentanoate + NADP(+) + phosphate in the intracellular. N-acetyl-L-glutamate-5-semialdehyde:NADP+ 5-oxidoreductase (phosphrylating) (EC 1.2.1.38), encoded by Ava_0430 or Ava_3516 or MetaCyc_GCY3_432_MONOMER or MetaCyc_GCY3_3562_MONOMER.
- H2O + NADP(+) + L-glutamate <-> H(+) + NH4(+) + 2-oxoglutarate + NADPH in the intracellular. L-Glutamate:NADP+ oxidoreductase (deaminating) (EC 1.4.1.13, 1.4.1.2, 1.4.1.3, 1.4.1.4), encoded by Ava_1204 or Ava_4115 or Ava_2127 or MetaCyc_GCY3_1217_MONOMER or MetaCyc_GCY3_4163_MONOMER.
- L-ornithinium(1+) + 2-oxoglutarate <-> L-glutamic 5-semialdehyde zwitterion + L-glutamate in the intracellular. L-Ornithine:2-oxo-acid aminotransferase (EC 2.6.1.13), encoded by Ava_B0165.
- H2O + L-glutamic 5-semialdehyde zwitterion + NAD(+) <-> 2 H(+) + NADH(2-) + L-glutamate in the intracellular. L-Glutamate 5-semialdehyde:NAD+ oxidoreductase (EC 1.5.1.12), encoded by Ava_2942.
- H(+) + L-glutamine zwitterion + ADP + phosphate <-> NH4(+) + ATP + L-glutamate in the intracellular. L-Glutamate:ammonia ligase (ADP-forming) (EC 6.3.1.2), encoded by Ava_0147 or Ava_0966 or Ava_2446 or MetaCyc_GCY3_147_MONOMER.
- H2O + L-glutamine zwitterion <-> NH4(+) + L-glutamate in the intracellular. L-Glutamine amidohydrolase (EC 1.4.1.13, 1.4.7.1, 3.5.1.2, 3.5.1.38, 4.3.3.6, 6.3.5.4, 6.3.5.5), encoded by Ava_0966 or Ava_2446 or Ava_0147 or MetaCyc_GCY3_976_MONOMER or MetaCyc_GCY3_1308_MONOMER or MetaCyc_GCY3_1912_MONOMER or MetaCyc_GCY3_2474_MONOMER or MetaCyc_GCY3_4466_MONOMER.
- 2 H2O + (S)-1-pyrroline-5-carboxylate + NAD(+) <-> H(+) + NADH(2-) + L-glutamate in the intracellular. (S)-1-pyrroline-5-carboxylate:NAD+ oxidoreductase (EC 1.5.1.-, 1.5.1.12), encoded by Ava_2942.
- 2 H2O + (S)-1-pyrroline-5-carboxylate + NADP(+) <-> H(+) + NADPH + L-glutamate in the intracellular. (S)-1-pyrroline-5-carboxylate:NADP+ oxidoreductase (EC 1.5.1.12), encoded by Ava_2942 or MetaCyc_GCY3_2979_MONOMER.
- H(+) + CoA + N-acetyl-L-glutamate(2-) <-> acetyl-CoA(4-) + L-glutamate in the intracellular. acetyl-CoA:L-glutamate N-acetyltransferase (EC 2.1.4.1, 2.3.1.1), encoded by Ava_0671 or Ava_3118 or MetaCyc_GCY3_674_MONOMER or MetaCyc_GCY3_3155_MONOMER.
- 2-oxoglutarate + 4-hydroxy-L-glutamate(1-) <-> L-glutamate + D-4-hydroxy-2-oxoglutarate in the intracellular. L-erythro-4-hydroxyglutamate:2-oxoglutarate aminotransferase (EC 2.6.1.1, 2.6.1.23), encoded by Ava_2127.
- pyruvate + glyoxylate <-> D-4-hydroxy-2-oxoglutarate in the intracellular. D-4-Hydroxy-2-oxoglutarate glyoxylate-lyase (EC 4.1.1.3, 4.1.2.14, 4.1.3.16), encoded by Ava_2448.
- 4-hydroxy-L-glutamate(1-) + oxaloacetate <-> D-4-hydroxy-2-oxoglutarate + D-aspartate(1-) in the intracellular. D-Aspartate:2-oxoglutarate aminotransferase (EC 2.6.1.21), encoded by Ava_2127.
- ATP + L-glutamate <-> L-gamma-glutamyl phosphate(2-) + ADP in the intracellular. ATP:L-glutamate 5-phosphotransferase (EC 2.7.2.11), encoded by Ava_3807 or MetaCyc_GCY3_3854_MONOMER.
- H(+) + L-gamma-glutamyl phosphate(2-) + NADPH <-> L-glutamic 5-semialdehyde zwitterion + NADP(+) + phosphate in the intracellular. L-glutamate-5-semialdehyde:NADP+ 5-oxidoreductase (phosphorylating) (EC 1.2.1.41), encoded by Ava_0057 or Ava_1702 or MetaCyc_GCY3_57_MONOMER or MetaCyc_GCY3_1719_MONOMER.
- H(+) + H2O + (S)-1-pyrroline-5-carboxylate <-> L-glutamic 5-semialdehyde zwitterion in the intracellular. R03314, no gene assigned.
- 2 H(+) + (S)-1-pyrroline-5-carboxylate + NADPH <-> L-proline + NADP(+) in the intracellular. L-Proline:NADP+ 5-oxidoreductase (EC 1.5.1.2), encoded by Ava_1616 or Ava_2901 or Ava_2942 or MetaCyc_GCY3_1633_MONOMER or MetaCyc_GCY3_2936_MONOMER.
- H(+) + H(+) + NADPH + 1-pyrroline-3-hydroxy-5-carboxylate <-> NADP(+) + trans-4-hydroxy-L-proline zwitterion in the intracellular. trans-4-Hydroxy-L-proline:NADP+ 5-oxidoreductase (EC 1.5.1.12, 1.5.1.2), encoded by Ava_1616 or Ava_2901.
- H(+) + H(+) + NADH(2-) + 1-pyrroline-3-hydroxy-5-carboxylate <-> NAD(+) + trans-4-hydroxy-L-proline zwitterion in the intracellular. trans-4-Hydroxy-L-proline:NAD+ 5-oxidoreductase (EC 1.5.1.12, 1.5.1.2), encoded by Ava_1616 or Ava_2901.
- H(+) + FADH2 + 1-pyrroline-3-hydroxy-5-carboxylate <-> trans-4-hydroxy-L-proline zwitterion + FAD in the intracellular. trans-4-Hydroxy-L-proline:(acceptor) oxidoreductase (EC 1.5.-.-, 1.5.1.12, 1.5.99.8), encoded by Ava_1616 or Ava_2901.
- CO(2) + succinate(2-) + trans-4-hydroxy-L-proline zwitterion <-> L-proline + 2-oxoglutarate + dioxygen in the intracellular. L-Proline,2-oxoglutarate:oxygen oxidoreductase (4-hydroxylating) (EC 1.14.11.-, 1.14.11.2, 1.14.11.29), encoded by MetaCyc_GCY3_4084_MONOMER.
- H2O + NAD(+) + L-glutamate <-> H(+) + NADH(2-) + NH4(+) + 2-oxoglutarate in the intracellular. L-glutamate:NAD+ oxidoreductase (deaminating) (EC 1.4.1.2, 1.4.1.3, 1.4.1.4), encoded by Ava_1204 or Ava_4115 or Ava_2127.
- H(+) + H(+) + NADH(2-) + (S)-1-pyrroline-5-carboxylate <-> L-proline + NAD(+) in the intracellular. L-Proline:NAD+ 5-oxidoreductase (EC 1.5.1.2, 1.5.99.8), encoded by Ava_1616 or Ava_2901 or Ava_2942.
- 2 H2O + NAD(+) + 1-pyrroline-3-hydroxy-5-carboxylate <-> H(+) + NADH(2-) + 4-hydroxy-L-glutamate(1-) in the intracellular. L-1-Pyrroline-3-hydroxy-5-carboxylate:NAD+ oxidoreductase (EC 1.5.1.-, 1.5.1.12), encoded by Ava_2942 or MetaCyc_GCY3_2979_MONOMER.
- 2 H2O + NADP(+) + 1-pyrroline-3-hydroxy-5-carboxylate <-> H(+) + 4-hydroxy-L-glutamate(1-) + NADPH in the intracellular. L-1-Pyrroline-3-hydroxy-5-carboxylate:NADP+ oxidoreductase (EC 1.5.1.12), encoded by Ava_2942.
- H2O + L-4-hydroxyglutamate semialdehyde + NAD(+) <-> 2 H(+) + NADH(2-) + 4-hydroxy-L-glutamate(1-) in the intracellular. L-erythro-4-Hydroxyglutamate:NAD+ oxidoreductase (EC 1.5.1.12, 1.5.99.8), encoded by Ava_2942.
- H2O + 4-ammoniobutanal + NAD(+) <-> 2 H(+) + NADH(2-) + 4-aminobutanoate in the intracellular. 4-aminobutanal:NAD+ 1-oxidoreductase (EC 1.2.1.-, 1.2.1.19, 1.2.1.3), encoded by Ava_1554 or Ava_2258.
- H2O + 4-ammoniobutanal + NADP(+) <-> 2 H(+) + 4-aminobutanoate + NADPH in the intracellular. 4-Aminobutyraldehyde:NAD+ oxidoreductase (EC 1.2.1.3), encoded by Ava_1554 or Ava_2258.
- 2 H(+) + NADH(2-) + 4-acetamidobutanoate <-> 4-acetamidobutanal + H2O + NAD(+) in the intracellular. N4-Acetylaminobutanal:NAD+ oxidoreductase (EC 1.2.1.3), encoded by Ava_1554 or Ava_2258 or MetaCyc_GCY3_1571_MONOMER or MetaCyc_GCY3_2285_MONOMER.
- H(+) + NH4(+) + 4-acetamidobutanal + hydrogen peroxide <-> H(+) + N-acetylputrescinium + H2O + dioxygen in the intracellular. N-Acetylputrescine:oxygen oxidoreductase(deaminating)(flavin-containing) (EC 1.4.3.4), encoded by MetaCyc_GCY3_3497_MONOMER.
- H(+) + AH2 + (S)-1-pyrroline-5-carboxylate <-> L-proline + an oxidized electron acceptor in the intracellular. L-proline:(acceptor) oxidoreductase (EC 1.5.99.8), encoded by Ava_2942 or Ava_1616 or Ava_2901.
- H2O + a peptide <-> L-proline + a peptide in the intracellular. R00135 (EC 3.4.11.5), encoded by Ava_2994 or Ava_3602 or Ava_4415.
- 2 H(+) + urea + H2O <-> CO(2) + 2 NH4(+) in the intracellular. Urea amidohydrolase (EC 3.5.1.5), encoded by Ava_3618 or Ava_3620 or Ava_3621 or MetaCyc_GCY3_3664_MONOMER or MetaCyc_GCY3_3666_MONOMER or MetaCyc_GCY3_3667_MONOMER.
- H(+) + L-argininium(1+) <-> CO(2) + agmatinium(2+) in the intracellular. L-arginine carboxy-lyase (agmatine-forming) (EC 4.1.1.19), encoded by Ava_2157 or Ava_3423 or MetaCyc_GCY3_2180_MONOMER or MetaCyc_GCY3_3469_MONOMER.
- H2O + agmatinium(2+) <-> urea + putrescine in the intracellular. Agmatine amidinohydrolase (EC 3.5.3.11), encoded by Ava_0127 or MetaCyc_GCY3_127_MONOMER.
- H2O + creatine zwitterion <-> urea + sarcosine in the intracellular. Creatine amidinohydrolase (EC 3.5.3.3), no gene assigned.
- 2 H(+) + carbamoyl phosphate(2-) + ADP <-> CO(2) + NH4(+) + ATP in the intracellular. ATP:carbamate phosphotransferase (EC 2.7.2.2), no gene assigned.
- H2O + 4-guanidiniumylbutanamide(1+) <-> 4-guanidinobutanoic acid zwitterion + NH4(+) in the intracellular. 4-Guanidinobutanamide amidohydrolase (EC 3.5.1.4), encoded by Ava_4525 or MetaCyc_GCY3_761_MONOMER or MetaCyc_GCY3_3720_MONOMER or MetaCyc_GCY3_4585_MONOMER.
- H(+) + creatinine + H2O <-> NH4(+) + N-methylhydantoin in the intracellular. Creatinine iminohydrolase (EC 3.5.4.1, 3.5.4.21), encoded by Ava_4937.
- 2 H(+) + N-carbamoylsarcosinate + ADP + phosphate <-> N-methylhydantoin + 2 H2O + ATP in the intracellular. N-Methylimidazolidine-2,4-dione amidohydrolase (ATP-hydrolysing) (EC 3.5.2.14), encoded by Ava_2245.
- H2O + N(2)-acetyl-L-ornithine zwitterion <-> L-ornithinium(1+) + acetate in the intracellular. N2-Acetyl-L-ornithine amidohydrolase (EC 3.5.1.14, 3.5.1.16), encoded by Ava_0671 or Ava_3118 or MetaCyc_GCY3_4258_MONOMER.
- ATP + N-acetyl-L-glutamate(2-) <-> N-acetyl-L-gamma-glutamyl phosphate(3-) + ADP in the intracellular. ATP:N-acetyl-L-glutamate 5-phosphotransferase (EC 2.7.2.8), encoded by Ava_0554 or MetaCyc_GCY3_557_MONOMER.
- creatinine + H2O <-> creatine zwitterion in the intracellular. Creatinine amidohydrolase (EC 3.5.2.10), encoded by Ava_1235 or Ava_4012 or MetaCyc_GCY3_1249_MONOMER or MetaCyc_GCY3_4060_MONOMER.